Non-homologous end-joining - Bacillus safensis
KEGG pathway bsaf03450
Organism: Bacillus safensis (Prokaryotes > Bacteria > Bacilli > Bacillus)
Derived from the reference map by orthology, which does not show that the pathway is active here.
Class: Genetic Information Processing > Replication and repair

Nonhomologous end joining (NHEJ) eliminates DNA double-strand breaks (DSBs) by direct ligation. NHEJ involves binding of the KU heterodimer to double-stranded DNA ends, recruitment of DNA-PKcs (MRX complex in yeast), processing of ends, and recruitment of the DNA ligase IV (LIG4)-XRCC4 complex, which brings about ligation. A recent study shows that bacteria accomplish NHEJ using just two proteins (Ku and DNA ligase), whereas eukaryotes require many factors. NHEJ repairs DSBs at all stages of the cell cycle, bringing about the ligation of two DNA DSBs without the need for sequence homology, and so is error-prone.

Genes:
* BSL056_09485: Ku protein [K10979]
* BSL056_09480: DNA ligase D [K01971; EC 6.5.1.1]
